Gut microbiome atlas model msp_1474: Aminoacyl-tRNA biosynthesis
Organism: unclassified Bacteroidales (metagenomic species pangenome msp_1474)
15 reactions.
The model file names no subsystems; reactions are grouped by the subsystem or pathway that their identifiers have in BiGG, VMH, KEGG or MetaCyc, so a group may be only a fragment of its pathway.

- ATP + H+ + L-Tyrosine + tRNA(Tyr) => PPi + AMP + L-Tyrosyl-tRNA(Tyr) in the cytosol. L-Tyrosine:tRNA(Tyr) ligase (AMP-forming) (EC 6.1.1.1), no gene assigned.
- ATP + L-Alanine + H+ + tRNA(Ala) => PPi + AMP + L-Alanyl-tRNA in the cytosol. L-Alanine:tRNA(Ala) ligase (AMP-forming) (EC 6.1.1.7), no gene assigned.
- ATP + L-Arginine + H+ + tRNA(Arg) => PPi + AMP + L-Arginyl-tRNA in the cytosol. L-Arginine:tRNA(Arg) ligase (AMP-forming) (EC 6.1.1.19), no gene assigned.
- ATP + H+ + L-Asparagine + tRNA(Asn) => PPi + AMP + Asn-tRNA(Asn) in the cytosol. L-Asparagine:tRNA(Asn) ligase (AMP-forming) (EC 6.1.1.22), no gene assigned.
- ATP + H+ + L-Cysteine + tRNA(Cys) => PPi + AMP + L-Cysteinyl-tRNA(Cys) in the cytosol. L-Cysteine:tRNA(Cys) ligase (AMP-forming) (EC 6.1.1.16), no gene assigned.
- ATP + H+ + L-Histidine + tRNA(His) => PPi + AMP + L-Histidyl-tRNA(His) in the cytosol. L-Histidine:tRNA(His) ligase (AMP-forming) (EC 6.1.1.21), no gene assigned.
- ATP + H+ + L-Isoleucine + tRNA(Ile) => PPi + AMP + L-Isoleucyl-tRNA(Ile) in the cytosol. L-Isoleucine:tRNA(Ile) ligase (AMP-forming) (EC 6.1.1.5), no gene assigned.
- ATP + H+ + L-Leucine + tRNA(Leu) => PPi + AMP + L-Leucyl-tRNA in the cytosol. L-Leucine:tRNA(Leu) ligase (AMP-forming) (EC 6.1.1.4), no gene assigned.
- ATP + L-Methionine + H+ + tRNA(Met) => PPi + AMP + L-Methionyl-tRNA in the cytosol. L-Methionine:tRNAMet ligase (AMP-forming) (EC 6.1.1.10), no gene assigned.
- ATP + L-Phenylalanine + H+ + tRNA(Phe) => PPi + AMP + L-Phenylalanyl-tRNA(Phe) in the cytosol. L-Phenylalanine:tRNA(Ala) ligase (AMP-forming) (EC 6.1.1.20), no gene assigned.
- ATP + H+ + L-Proline + tRNA(Pro) => PPi + AMP + L-Prolyl-tRNA(Pro) in the cytosol. L-Proline:tRNA(Pro) ligase (AMP-forming) (EC 6.1.1.15), no gene assigned.
- ATP + L-Threonine + tRNA(Thr) => PPi + AMP + L-Threonyl-tRNA(Thr) in the cytosol. L-Threonine:tRNA(Thr) ligase (AMP-forming) (EC 6.1.1.3), no gene assigned.
- ATP + L-Tryptophan + H+ + tRNA(Trp) => PPi + AMP + L-Tryptophanyl-tRNA(Trp) in the cytosol. L-Tryptophan -tRNA(Trp) ligase (AMP-forming) (EC 6.1.1.2), no gene assigned.
- ATP + H+ + L-Valine + tRNA(Val) => PPi + AMP + L-Valyl-tRNA(Val) in the cytosol. L-Valine:tRNAVal ligase (AMP-forming) (EC 6.1.1.9), no gene assigned.
- ATP + L-Aspartate + H+ + tRNA(Asp) => PPi + AMP + L-Aspartyl-tRNA(Asp) in the cytosol. L-Aspartate:tRNA(Asp) ligase (AMP-forming) (EC 6.1.1.12, 6.1.1.23), no gene assigned.